Protein glycosylation in Encephalitozoon intestinalis ATCC 50506

Class: Protein modification. Proteins placed by automatic annotation (unreviewed entries).

Member: dolichyl-phosphate-mannose--protein mannosyltransferase (EC 2.4.1.109). Genes: Eint_021260 (E0S5Y8)
  a di-trans,poly-cis-dolichyl beta-D-mannosyl phosphate + L-seryl-[protein] = 3-O-(alpha-D-mannosyl)-L-seryl-[protein] + a di-trans,poly-cis-dolichyl phosphate + H(+) [RHEA:17377]
  a di-trans,poly-cis-dolichyl beta-D-mannosyl phosphate + L-threonyl-[protein] = 3-O-(alpha-D-mannosyl)-L-threonyl-[protein] + a di-trans,poly-cis-dolichyl phosphate + H(+) [RHEA:53396]
Member: dolichyl-phosphate beta-D-mannosyltransferase (EC 2.4.1.83). Genes: Eint_041040 (E0S6Q8)
  a di-trans,poly-cis-dolichyl phosphate + GDP-alpha-D-mannose = a di-trans,poly-cis-dolichyl beta-D-mannosyl phosphate + GDP [RHEA:21184]
